MapMan bin: RNA processing > mRNA silencing > miRNA pathway > pri-miRNA-DCL1 association factor (DAWDLE)
Species: Chenopodium quinoa
Database: MapMan bin assignment (PLAZA 5.0)
Identifier: 16.9.2.2
Parent bin: RNA processing > mRNA silencing > miRNA pathway

Genes assigned to this bin (2):
- LOC110726423 (FHA domain-containing protein DDL-like)
- LOC110700620 (FHA domain-containing protein DDL-like)
